A KEGG organism pathway
Organism: Podarcis raffonei (Aeolian wall lizard) (Eukaryotes > Animals > Reptiles > Squamata)
Genes are placed on KEGG's reference pathway by orthology. The organism may not use every step.

[Interactions and regulation (reference wiring, genes placed by orthology)]
- TRH activates TRHR/128416415 [TRHR]/128419368 [TRHR].
- TRHR/128416415 [TRHR]/128419368 [TRHR] activates GNA11 group (GNA11, GNB1, GNB2, GNB3, GNB4, GNB5, GNG2, GNG3, GNG4, GNG5, GNG7, GNG8, GNG10, GNG12, GNG13, GNGT2, 128423785 [GNAQ], 128423644 [GNA14], 128405530 [GNA15], 128408586 [GNG5], 128424242 [GNG11]).
- GNA11 group activates PLCB3 group (PLCB3, PLCB1, PLCB4, PLCB2).
- 128419875 [NPPA]/128419880 [NPPA] activates NPR1 and NPR3.
- NPR1 activates 3',5'-Cyclic GMP.
- 3',5'-Cyclic GMP activates PRKG1/PRKG2/128411526 [PRKG2].
- NPR3 activates GNAI2 group (GNAI2, GNAI3, GNAI1, GNAO1, GNB1, GNB2, GNB3, GNB4, GNB5, GNG2, GNG3, GNG4, GNG5, GNG7, GNG8, GNG10, GNG12, GNG13, GNGT2, 128408586 [GNG5], 128424242 [GNG11]).
- GNAI2 group inhibits ADCY1 group (ADCY1, ADCY2, ADCY3, ADCY4, ADCY5, ADCY6, ADCY7, ADCY8, ADCY9).
- ADCY1 group activates 3',5'-Cyclic AMP.
- 3',5'-Cyclic AMP activates PRKACA/PRKACB.
- Urodilatin activates NPR3 and NPR1.
- 128420516 [GNRH] activates 128401530 [GNRHR]/128401941 [GNRHR]/128403409 [GNRHR].
- 128401530 [GNRHR]/128401941 [GNRHR]/128403409 [GNRHR] activates GNA11 group and GNAS group (GNAS, GNB1, GNB2, GNB3, GNB4, GNB5, GNG2, GNG3, GNG4, GNG5, GNG7, GNG8, GNG10, GNG12, GNG13, GNGT2, 128408586 [GNG5], 128424242 [GNG11]).
- GNAS group activates ADCY1 group.
- CRH group (CRH, UCN, UCN3, 128416607 [CRH]) activates CRHR1/CRHR2.
- CRHR1/CRHR2 activates GNA11 group, GNAI2 group and GNAS group.
- SSTR1 group (SSTR1, SSTR2, SSTR3, SSTR5) activates GNAI2 group.
- GHRHR activates GNAS group.
- NPPC/128419881 [NPPC] activates NPR2/128405339 [NPR2] and NPR3.
- NPR2/128405339 [NPR2] activates 3',5'-Cyclic GMP.
- L-Noradrenaline/L-Adrenaline activates ADRA1A/ADRA1D, ADRA2A group (ADRA2A, ADRA2B, ADRA2C, 128408076 [ADRA2A]) and ADRB1/ADRB2/ADRB3.
- ADRB1/ADRB2/ADRB3 activates GNAS group and GNAI2 group.
- ADRA2A group activates GNAI2 group.
- ADRA1A/ADRA1D activates GNA11 group.
- HCRT activates HCRTR2.
- HCRTR2 activates GNA11 group and GNAS group.
- PRLH activates 128402869 [PRLHR] group (128402869 [PRLHR], 128410852 [PRLHR], 128413427 [PRLHR], 128414189 [PRLHR]).
- 128402869 [PRLHR] group activates GNA11 group and GNAI2 group.
- AGT activates AGTR1 and AGTR2.
- AGTR2 activates GNAI2 group.
- GNAI2 group activates NOS1.
- AGTR1 activates GNA11 group.
- HAMP inhibits SLC40A1.
- Dopamine activates DRD1 group (DRD1, DRD5, 128402861 [DRD5], 128414045 [DRD5]), DRD2/DRD3/DRD4 and the complex of DRD1 + DRD2.
- DRD2/DRD3/DRD4 activates GNAI2 group.
- DRD1 group activates GNAS group.
- DRD1 activates GNA11 group.
- DRD1 binds DRD2.
- PMCH activates MCHR1/128402889 [MCHR1]/128407486 [MCHR1].
- MCHR1/128402889 [MCHR1]/128407486 [MCHR1] activates GNA11 group and GNAI2 group.
- 128420515 [OXT] activates OXTR.
- OXTR activates GNA11 group.
- 128420513 [AVP]/128420626 [AVP] activates AVPR1A/AVPR1B and AVPR2/128421647 [AVPR2].
- AVPR2/128421647 [AVPR2] activates GNA11 group.
- AVPR1A/AVPR1B activates GNAS group.
- IGF1/IGF2 activates IGF1R.
- IGF1R activates IRS1 group (IRS1, IRS4, IRS2, 128399792 [IRS1]).
- IRS1 group activates PIK3CB group (PIK3CB, PIK3CA, PIK3CD, PIK3R2, PIK3R3, PIK3R1, 128400189 [PIK3CA_B_D]).
- INS activates INSR.
- INSR activates IRS1 group.
- GCG activates GCGR/128401313 [GCGR].
- GCGR/128401313 [GCGR] activates GNAS group and GNA11 group.
- PDYN activates OPRD1 group (OPRD1, OPRK1, OPRM1, OPRL1).
- OPRD1 group activates GNA11 group and GNAI2 group.
- TSHB/CGA activates TSHR.
- TSHR activates GNAS group and GNA11 group.
- 128400600 [GH] activates GHR.
- GHR activates JAK2.
- JAK2 activates 128399404 [STAT5B].
- beta-Endorphin activates OPRD1 group.
- IAPP activates CALCR group (CALCR, RAMP1, RAMP2, RAMP3, 128400013 [RAMP1]).
- CALCR group activates GNAS group.
- EPO activates EPOR.
- EPOR activates JAK2.
- GHRL activates GHSR/128406901 [GHSR].
- GHSR/128406901 [GHSR] activates GNAS group and GNA11 group.
- FSHB/CGA activates FSHR.
- FSHR activates GNAS group.
- 3',5'-Cyclic AMP activates RAPGEF3/RAPGEF4.
- alpha-Melanotropin/beta-Melanotropin/gamma-Melanotropin activates MC2R group (MC2R, MC3R, MC4R, MC5R).
- MC2R group activates GNAS group, GNAI2 group and GNA11 group.
- Corticotropin activates MC2R group.
- 128401014 [GAST] activates CCKBR.
- CCKBR activates GNA11 group and GNA12 group (GNA12, GNA13, GNB1, GNB2, GNB3, GNB4, GNB5, GNG2, GNG3, GNG4, GNG5, GNG7, GNG8, GNG10, GNG12, GNG13, GNGT2, 128408586 [GNG5], 128424242 [GNG11]).
- GNA12 group activates RHOA/128405296 [RHOA].
- GUCA2A activates GUCY2C.
- GUCY2C activates 3',5'-Cyclic GMP.
- CCK activates CCKAR/CCKBR.
- CCKAR/CCKBR activates GNA11 group and GNA12 group.
- 128400841 [GIP] activates 128420258 [GIPR].
- 128420258 [GIPR] activates GNAS group.
- PRL/128422484 [PRL] activates PRLR.
- PRLR activates JAK2.
- JAK2 activates STAT3/128399404 [STAT5B].
- Triiodothyronine activates THRA/THRB.
- VIP activates VIPR1/VIPR2/128398304 [VIPR1].
- VIPR1/VIPR2/128398304 [VIPR1] activates GNAS group, GNAI2 group and GNA11 group.
- Glucagon-like peptide 1 activates GLP1R.
- GLP1R activates GNAS group and GNA11 group.
- CALCB activates CALCR.
- CALCR activates GNAS group, GNAI2 group and GNA11 group.
- Triiodothyronine activates ITGAV/ITGB3.
- ITGAV/ITGB3 activates PLCB3 group and SRC.
- Thyroxine activates ITGAV/ITGB3.
- Calcitonin gene-related peptide 1/Calcitonin gene-related peptide 2 activates CALCR.
- MLN activates MLNR.
- AMH activates AMHR2.
- AMHR2 activates SMAD1/SMAD5/SMAD9.
- AMHR2 binds ACVR1/BMPR1A/BMPR1B.
- SMAD1/SMAD5/SMAD9 activates SMAD4/128403693 [SMAD4].
- Estradiol-17beta activates ESR1/ESR2 and GPER1.
- GPER1 activates GNAS group.
- ESR1/ESR2 activates SRC.
- SRC activates PIK3CB group.
- PTH activates PTH1R/128399879 [PTH1R].
- PTH1R/128399879 [PTH1R] activates GNA11 group and GNAS group.
- PTHLH/128416003 [PTHLH] activates PTH1R/128399879 [PTH1R].
- ADIPOQ activates ADIPOR2/ADIPOR1/128405104 [ADIPOR].
- ADIPOR2/ADIPOR1/128405104 [ADIPOR] activates APPL1.
- APPL1 activates STK11.
- LEP activates LEPR.
- LEPR activates JAK2.
- THPO activates MPL.
- MPL activates JAK2.

[Genes]
- 128400189: phosphatidylinositol-4,5-bisphosphate 3-kinase catalytic subunit alpha/beta/delta [K00922; EC 2.7.1.153]
- PIK3CB (128414550): phosphatidylinositol-4,5-bisphosphate 3-kinase catalytic subunit alpha/beta/delta [K00922; EC 2.7.1.153]
- PIK3CA (128414788): phosphatidylinositol-4,5-bisphosphate 3-kinase catalytic subunit alpha/beta/delta [K00922; EC 2.7.1.153]
- PIK3CD (128419776): phosphatidylinositol-4,5-bisphosphate 3-kinase catalytic subunit alpha/beta/delta [K00922; EC 2.7.1.153]
- DIO1 (128415744): type I thyroxine 5'-deiodinase [K01562; EC 1.21.99.4]
- PIK3R2 (128405629): phosphoinositide-3-kinase regulatory subunit alpha/beta/delta [K02649]
- PIK3R3 (128415836): phosphoinositide-3-kinase regulatory subunit alpha/beta/delta [K02649]
- PIK3R1 (128423036): phosphoinositide-3-kinase regulatory subunit alpha/beta/delta [K02649]
- ADRA1A (128403072): alpha-1A adrenergic receptor [K04135]
- ADRA1D (128420506): alpha-1D adrenergic receptor [K04137]
- 128408076: alpha-2Da adrenergic receptor-like [K04138]
- ADRA2A (128414236): alpha-2A adrenergic receptor [K04138]
- ADRA2B (128420084): alpha-2B adrenergic receptor [K04139]
- ADRA2C (128420982): alpha-2C adrenergic receptor [K04140]
- ADRB1 (128414222): beta-1 adrenergic receptor [K04141]
- ADRB2 (128407783): beta-2 adrenergic receptor [K04142]
- ADRB3 (128402866): beta-3 adrenergic receptor [K04143]
- DRD1 (128407805): D(1A) dopamine receptor [K04144]
- DRD2 (128402828): D(2) dopamine receptor isoform X1 [K04145]
- DRD3 (128412765): D(3) dopamine receptor [K04146]
- DRD4 (128416932): D(4) dopamine receptor [K04147]
- AGTR1 (128414645): type-1 angiotensin II receptor [K04166]
- AGTR2 (128406414): LOW QUALITY PROTEIN: type-2 angiotensin II receptor [K04167]
- CCKAR (128420965): cholecystokinin receptor type A [K04194]
- CCKBR (128412079): gastrin/cholecystokinin type B receptor isoform X1 [K04195]
- MC2R (128416890): adrenocorticotropic hormone receptor [K04200]
- MC3R (128416482): melanocortin receptor 3 [K04201]
- MC4R (128417872): melanocortin receptor 4 [K04202]
- MC5R (128417647): melanocortin receptor 5 [K04203]
- OPRD1 (128418665): delta-type opioid receptor [K04213]
- OPRK1 (128417477): kappa-type opioid receptor [K04214]
- OPRM1 (128410672): mu-type opioid receptor isoform X1 [K04215]
- OPRL1 (128416586): nociceptin receptor [K04216]
- SSTR1 (128409477): somatostatin receptor type 1 [K04217]
- SSTR2 (128407275): somatostatin receptor type 2 [K04218]
- SSTR3 (128422064): somatostatin receptor type 3 [K04219]
- SSTR5 (128401812): somatostatin receptor type 5 [K04221]
- AVPR1A (128422338): vasopressin V1a receptor [K04226]
- AVPR1B (128416126): vasopressin V1b receptor [K04227]
- AVPR2 (128405357): vasopressin V2 receptor [K04228]
- 128421647: mesotocin receptor-like [K04228]
- OXTR (128408426): oxytocin receptor [K04229]
- HCRTR2 (128410210): orexin receptor type 2 [K04239]
- GPER1 (128401456): G-protein coupled estrogen receptor 1 [K04246]
- FSHR (128411339): follicle-stimulating hormone receptor [K04247]
- TSHR (128408305): thyrotropin receptor [K04249]
- 128401530: gonadotropin-releasing hormone II receptor-like [K04280]
- 128401941: gonadotropin-releasing hormone II receptor-like [K04280]
- 128403409: gonadotropin-releasing hormone II receptor-like [K04280]
- 128416415: thyrotropin-releasing hormone receptor-like [K04282]
- TRHR (128417143): thyrotropin-releasing hormone receptor [K04282]
- 128419368: thyrotropin-releasing hormone receptor-like [K04282]
- 128406901: growth hormone secretagogue receptor type 1-like [K04284]
- GHSR (128414777): growth hormone secretagogue receptor type 1 [K04284]
- 128402869: prolactin-releasing peptide receptor-like [K04314]
- 128410852: prolactin-releasing peptide receptor-like [K04314]
- 128413427: prolactin-releasing peptide receptor-like [K04314]
- 128414189: prolactin-releasing peptide receptor-like [K04314]
- MCHR1 (128401538): melanin-concentrating hormone receptor 1 [K04320]
- 128402889: melanin-concentrating hormone receptor 1-like [K04320]
- 128407486: melanin-concentrating hormone receptor 1-like [K04320]
- PRKACA (128407678): cAMP-dependent protein kinase catalytic subunit alpha isoform X1 [K04345; EC 2.7.11.11]
- PRKACB (128415570): cAMP-dependent protein kinase catalytic subunit beta isoform X1 [K04345; EC 2.7.11.11]
- GNA12 (128401334): guanine nucleotide-binding protein subunit alpha-12 isoform X1 [K04346]
- GNG12 (128415628): guanine nucleotide-binding protein G(I)/G(S)/G(O) subunit gamma-12 [K04347]
- RAPGEF4 (128398388): Rap guanine nucleotide exchange factor 4 [K04351]
- JAK2 (128405371): tyrosine-protein kinase JAK2 [K04447; EC 2.7.10.2]
- 128403693: mothers against decapentaplegic homolog 4 [K04501]
- SMAD4 (128423578): mothers against decapentaplegic homolog 4 [K04501]
- 128405296: transforming protein RhoA-like isoform X1 [K04513]
- RHOA (128408127): transforming protein RhoA [K04513]
- INS (128402570): insulin [K04526]
- INSR (128405508): insulin receptor [K04527; EC 2.7.10.1]
- GNAO1 (128419117): guanine nucleotide-binding protein G(o) subunit alpha isoform X1 [K04534]
- GNB1 (128419703): guanine nucleotide-binding protein G(I)/G(S)/G(T) subunit beta-1 [K04536]
- GNB2 (128399585): guanine nucleotide-binding protein G(I)/G(S)/G(T) subunit beta-2 [K04537]
- GNB4 (128414800): guanine nucleotide-binding protein subunit beta-4 [K04538]
- GNB5 (128402146): guanine nucleotide-binding protein subunit beta-5 isoform X1 [K04539]
- GNG3 (128404404): guanine nucleotide-binding protein G(I)/G(S)/G(O) subunit gamma-3 [K04540]
- GNG4 (128410838): guanine nucleotide-binding protein G(I)/G(S)/G(O) subunit gamma-4 [K04541]
- 128408586: guanine nucleotide-binding protein G(I)/G(S)/G(O) subunit gamma-5-like [K04542]
- GNG5 (128415567): guanine nucleotide-binding protein G(I)/G(S)/G(O) subunit gamma-5 [K04542]
- GNG7 (128405640): guanine nucleotide-binding protein G(I)/G(S)/G(O) subunit gamma-7 [K04543]
- GNG8 (128420300): guanine nucleotide-binding protein G(I)/G(S)/G(O) subunit gamma-8 [K04544]
- GNG10 (128404748): guanine nucleotide-binding protein G(I)/G(S)/G(O) subunit gamma-10 [K04545]
- 128424242: guanine nucleotide-binding protein G(I)/G(S)/G(O) subunit gamma-11 [K04546]
- GNG13 (128402072): guanine nucleotide-binding protein G(I)/G(S)/G(O) subunit gamma-13 [K04547]
- GNGT2 (128400842): guanine nucleotide-binding protein G(I)/G(S)/G(O) subunit gamma-T2 [K04549]
- CALCR (128424042): calcitonin receptor [K04576]
- CRHR1 (128400103): corticotropin-releasing factor receptor 1 isoform X1 [K04578]
- CRHR2 (128398444): corticotropin-releasing factor receptor 2 isoform X1 [K04579]
- 128420258: glucagon receptor-like [K04580]
- GLP1R (128411006): glucagon-like peptide 1 receptor isoform X1 [K04581]
- 128401313: glucagon receptor-like isoform X1 [K04583]
- GCGR (128407370): glucagon receptor [K04583]
- GHRHR (128424376): growth hormone-releasing hormone receptor [K04584]
- 128399879: parathyroid hormone/parathyroid hormone-related peptide receptor-like [K04585]
- PTH1R (128423972): parathyroid hormone/parathyroid hormone-related peptide receptor [K04585]
- VIPR1 (128398300): vasoactive intestinal polypeptide receptor 1 [K04589]
- 128398304: vasoactive intestinal polypeptide receptor 1-like [K04589]
- VIPR2 (128423904): vasoactive intestinal polypeptide receptor 2 [K04590]
- GNAI2 (128408135): guanine nucleotide-binding protein G(i) subunit alpha-2 [K04630]
- GNAI3 (128415948): guanine nucleotide-binding protein G(i) subunit alpha-3 [K04630]
- GNAI1 (128421819): guanine nucleotide-binding protein G(i) subunit alpha-1 isoform X1 [K04630]
- GNAS (128416513): guanine nucleotide-binding protein G(s) subunit alpha isoform X1 [K04632]
- 128423785: guanine nucleotide-binding protein G(q) subunit alpha isoform X1 [K04634]
- GNA11 (128405531): guanine nucleotide-binding protein subunit alpha-11 [K04635]
- 128423644: guanine nucleotide-binding protein subunit alpha-14 [K04636]
- 128405530: guanine nucleotide-binding protein subunit alpha-15 [K04637]
- GNA13 (128407252): guanine nucleotide-binding protein subunit alpha-13 [K04639]
- AMH (128405648): anti-mullerian hormone [K04665]
- AMHR2 (128406712): anti-Muellerian hormone type-2 receptor isoform X1 [K04672; EC 2.7.11.30]
- BMPR1A (128413839): bone morphogenetic protein receptor type-1A [K04673; EC 2.7.11.30]
- ACVR1 (128422821): activin receptor type-1 isoform X1 [K04675; EC 2.7.11.30]
- SMAD1 (128421029): mothers against decapentaplegic homolog 1 [K04676]
- STAT3 (128399426): signal transducer and activator of transcription 3 [K04692]
- LEPR (128415638): leptin receptor [K05062]
- EPOR (128404946): erythropoietin receptor [K05079]
- GHR (128423100): growth hormone receptor [K05080]
- PRLR (128423481): prolactin receptor [K05081]
- MPL (128415912): thrombopoietin receptor isoform X1 [K05082]
- IGF1R (128401604): insulin-like growth factor 1 receptor isoform X1 [K05087; EC 2.7.10.1]
- CCK (128424406): cholecystokinin [K05226]
- POMC (128411478): proopiomelanocortin [K05228]
- PMCH (128422218): pro-melanin-concentrating hormone [K05229]
- 128420513: vasotocin-neurophysin VT-like [K05242]
- 128420626: vasopressin-neurophysin 2-like [K05242]
- 128420515: oxytocin-neurophysin 1 [K05243]
- HCRT (128400986): hypocretin (orexin) neuropeptide [K05246]
- FSHB (128414454): follitropin subunit beta [K05250]
- TSHB (128416219): thyrotropin subunit beta [K05251]
- 128420516: gonadotropin-releasing hormone [K05252]
- TRH (128408404): thyrotropin-releasing hormone [K05253]
- GHRL (128408422): ghrelin [K05254]
- 128416607: corticotropin-releasing hormone [K05256]
- CRH (128416879): corticotropin-releasing hormone [K05256]
- UCN3 (128421837): urocortin 2/3 [K05257]
- 128400841: gastric inhibitory polypeptide [K05258]
- GCG (128423264): glucagon [K05259]
- PTH (128414949): parathyroid hormone [K05261]
- VIP (128410666): vasoactive intestinal peptide [K05264]
- MLN (128415112): motilin [K05265]
- MLNR (128409919): motilin receptor [K05266]
- PRLH (128402967): prolactin-releasing peptide [K05269]
- LEP (128422359): leptin [K05424]
- EPO (128399588): erythropoietin [K05437]
- 128400600: growth hormone [K05438]
- PRL (128417720): prolactin [K05439]
- 128422484: prolactin [K05439]
- IGF1 (128422248): insulin-like growth factor 1 [K05459]
- THRA (128400847): thyroid hormone receptor alpha [K05547]
- SRC (128416377): proto-oncogene tyrosine-protein kinase Src isoform X1 [K05704; EC 2.7.10.2]
- 128402861: D(1) dopamine receptor-like [K05840]
- 128414045: D(1) dopamine receptor-like [K05840]
- DRD5 (128420494): D(1B) dopamine receptor [K05840]
- PLCB3 (128403455): 1-phosphatidylinositol 4,5-bisphosphate phosphodiesterase beta-3 isoform X1 [K05858; EC 3.1.4.11]
- PLCB1 (128410022): 1-phosphatidylinositol 4,5-bisphosphate phosphodiesterase beta-1 isoform X1 [K05858; EC 3.1.4.11]
- PLCB4 (128410023): 1-phosphatidylinositol 4,5-bisphosphate phosphodiesterase beta-4 isoform X1 [K05858; EC 3.1.4.11]
- PLCB2 (128410736): 1-phosphatidylinositol 4,5-bisphosphate phosphodiesterase beta-2 [K05858; EC 3.1.4.11]
- ITGAV (128423745): integrin alpha-V [K06487]
- ITGB3 (128400946): integrin beta-3 [K06493]
- THPO (128414833): thrombopoietin [K06854]
- IRS4 (128406222): insulin receptor substrate 2 [K07187]
- IRS2 (128409819): insulin receptor substrate 2 [K07187]
- ADIPOQ (128414533): adiponectin [K07296]
- 128405104: adiponectin receptor [K07297]
- ADIPOR2 (128422473): adiponectin receptor [K07297]
- ADIPOR1 (128423869): adiponectin receptor [K07297]
- STK11 (128405814): serine\/threonine-protein kinase STK11 isoform X1 [K07298; EC 2.7.11.1]
- PRKG1 (128413988): cGMP-dependent protein kinase 1 isoform X1 [K07376; EC 2.7.11.12]
- GNB3 (128405261): guanine nucleotide-binding protein G(I)/G(S)/G(T) subunit beta-3 [K07825]
- GNG2 (128402023): guanine nucleotide-binding protein G(I)/G(S)/G(O) subunit gamma-2 [K07826]
- RAPGEF3 (128404243): Rap guanine nucleotide exchange factor 3 [K08014]
- IAPP (128422866): islet amyloid polypeptide [K08039]
- ADCY1 (128398543): adenylate cyclase type 1 [K08041; EC 4.6.1.1]
- ADCY2 (128418090): adenylate cyclase type 2 isoform X1 [K08042; EC 4.6.1.1]
- ADCY3 (128411458): adenylate cyclase type 3 [K08043; EC 4.6.1.1]
- ADCY4 (128399744): adenylate cyclase type 4 isoform X1 [K08044; EC 4.6.1.1]
- ADCY5 (128421318): adenylate cyclase type 5 isoform X1 [K08045; EC 4.6.1.1]
- ADCY6 (128405141): adenylate cyclase type 6 [K08046; EC 4.6.1.1]
- ADCY7 (128419465): adenylate cyclase type 7 isoform X1 [K08047; EC 4.6.1.1]
- ADCY8 (128417072): adenylate cyclase type 8 isoform X1 [K08048; EC 4.6.1.1]
- ADCY9 (128401275): adenylate cyclase type 9 [K08049; EC 4.6.1.1]
- SLC16A10 (128410436): MFS transporter, MCT family, solute carrier family 16 (monocarboxylic acid transporters), member 10 [K08187]
- SLC16A2 (128407018): MFS transporter, MCT family, solute carrier family 16 (monocarboxylic acid transporters), member 2 [K08231]
- THRB (128424124): thyroid hormone receptor beta [K08362]
- 128400013: receptor activity-modifying protein 1-like [K08447]
- RAMP1 (128401387): receptor activity-modifying protein 1 [K08447]
- RAMP2 (128400014): receptor activity-modifying protein 2 [K08448]
- RAMP3 (128415153): receptor activity-modifying protein 3 isoform X1 [K08449]
- 128400098: lutropin subunit beta [K08521]
- CGA (128410318): glycoprotein hormones alpha chain [K08522]
- ESR1 (128410661): estrogen receptor alpha [K08550]
- ESR2 (128421879): estrogen receptor beta [K08551]
- APPL1 (128408330): DCC-interacting protein 13 alpha [K08733]
- SLCO1C1 (128422321): solute carrier organic anion transporter family, member 1C [K08747]
- AGT (128410793): angiotensinogen [K09821]
- 128399404: signal transducer and activator of transcription 5B [K11224]
- GUCY2C (128422603): guanylyl cyclase C isoform X1 [K12320; EC 4.6.1.2]
- NPR1 (128403685): atrial natriuretic peptide receptor 1 isoform X1 [K12323; EC 4.6.1.2]
- 128405339: atrial natriuretic peptide receptor 1-like [K12324; EC 4.6.1.2]
- NPR2 (128423595): atrial natriuretic peptide receptor 2 [K12324; EC 4.6.1.2]
- NPR3 (128423771): atrial natriuretic peptide clearance receptor [K12325]
- CALCB (128415690): calcitonin gene-related peptide 2 isoform X1 [K12332]
- 128419875: natriuretic peptides A-like [K12334]
- 128419880: natriuretic peptides A-like [K12334]
- NPPC (128414894): C-type natriuretic peptide [K12336]
- 128419881: C-type natriuretic peptide 1-like [K12336]
- NOS1 (128404348): nitric-oxide synthase, brain [K13240; EC 1.14.13.39]
- BMPR1B (128421351): bone morphogenetic protein receptor type-1B isoform X1 [K13578; EC 2.7.11.30]
- 128401014: gastrin [K13768]
- IGF2 (128416309): insulin-like growth factor 2 [K13769]
- SLC40A1 (128398985): solute carrier family 40 (iron-regulated transporter), member 1 [K14685]
- HEPH (128406767): hephaestin [K14735; EC 1.16.3.1]
- HEPHL1 (128412549): hephaestin [K14735; EC 1.16.3.1]
- PDYN (128416618): proenkephalin B (prodynorphin) [K15840]
- 128399792: insulin receptor substrate 1 [K16172]
- IRS1 (128414584): insulin receptor substrate 1 [K16172]
- SMAD5 (128407897): mothers against decapentaplegic homolog 5 [K16790]
- SMAD9 (128412740): mothers against decapentaplegic homolog 9 [K16791]
- DIO2 (128408324): type II thyroxine 5'-deiodinase [K17904; EC 1.21.99.4]
- 128411526: cGMP-dependent protein kinase 1-like [K19477; EC 2.7.11.12]
- PRKG2 (128421452): cGMP-dependent protein kinase 2 [K19477; EC 2.7.11.12]
- PTHLH (128413496): parathyroid hormone-related hormone [K22608]
- 128416003: parathyroid hormone-related hormone [K22608]
- HAMP (128418501): hepcidin [K23106]
- UCN (128411541): urocortin [K23142]
- GUCA2A (128419642): guanylate cyclase activator 2 [K25556]

This pathway is Hormone signaling - Podarcis raffonei (Aeolian wall lizard).
KEGG pathway praf04081
Class: Environmental Information Processing > Signaling molecules and interaction
